Organism: Spirodela polyrhiza
Source: MapMan bin assignment (MapMan store resource 545)

Splicing (141):
spipo0g0010800 spipo0g0030800 spipo0g0033900 spipo0g0064900 spipo0g0087900 spipo0g0092700 spipo0g0125600 spipo10g0010200 spipo10g0019300 spipo10g0023500 spipo10g0042000 spipo11g0002700 spipo11g0004300 spipo11g0008500 spipo11g0018500 spipo11g0039800 spipo11g0045700 spipo11g0050000 spipo11g0055000 spipo11g0059300 spipo12g0011400 spipo12g0012300 spipo12g0013200 spipo12g0020200 spipo12g0021100
spipo12g0040800 spipo12g0052000 spipo12g0066100 spipo13g0014900 spipo13g0024200 spipo13g0035400 spipo13g0041100 spipo14g0003500 spipo14g0021000 spipo14g0038400 spipo14g0040800 spipo16g0004800 spipo16g0005600 spipo16g0009000 spipo16g0012600 spipo16g0016700 spipo16g0023100 spipo16g0023600 spipo16g0023800 spipo16g0028800 spipo16g0034000 spipo17g0002300 spipo17g0005600 spipo17g0040600 spipo17g0046100
spipo19g0015300 spipo19g0021900 spipo19g0029800 spipo1g0000900 spipo1g0004500 spipo1g0009800 spipo1g0010200 spipo1g0022200 spipo1g0039500 spipo1g0045200 spipo1g0097700 spipo1g0101400 spipo1g0101600 spipo20g0007600 spipo20g0036900 spipo21g0043400 spipo22g0013500 spipo22g0014000 spipo22g0022800 spipo23g0006300 spipo23g0016700 spipo23g0026000 spipo23g0028700 spipo23g0032900 spipo23g0043700
spipo24g0004200 spipo25g0018700 spipo26g0009200 spipo26g0015500 spipo27g0011400 spipo28g0016100 spipo29g0006200 spipo29g0008500 spipo29g0018700 spipo29g0027700 spipo2g0020100 spipo2g0059400 spipo2g0063400 spipo2g0072800 spipo2g0086500 spipo2g0101600 spipo2g0106600 spipo31g0005600 spipo31g0005900 spipo31g0007100 spipo32g0007600 spipo3g0028800 spipo3g0033200 spipo3g0033700 spipo3g0033900
spipo3g0044500 spipo3g0051800 spipo3g0056000 spipo3g0063100 spipo3g0078800 spipo3g0088000 spipo3g0091900 spipo3g0092200 spipo3g0102400 spipo3g0108900 spipo4g0009800 spipo4g0045000 spipo4g0046800 spipo4g0075200 spipo4g0110200 spipo5g0010500 spipo5g0014600 spipo5g0017600 spipo5g0017700 spipo5g0032400 spipo5g0036900 spipo5g0071200 spipo6g0028100 spipo6g0031400 spipo6g0048100
spipo6g0054500 spipo6g0066700 spipo6g0071900 spipo7g0038200 spipo7g0061200 spipo7g0061900 spipo8g0024300 spipo8g0030300 spipo8g0036500 spipo9g0009100 spipo9g0021800 spipo9g0023000 spipo9g0039000 spipo9g0047000 spipo9g0053500 spipo9g0053600

Modification (123):
spipo17g0030500, spipo1g0020300, spipo0g0103900, spipo5g0036100, spipo25g0006600, spipo2g0055500, spipo3g0064900, spipo14g0018400, spipo12g0004400, spipo19g0015400, spipo14g0009400, spipo1g0013000, spipo13g0051100, spipo12g0001700, spipo1g0073400, spipo5g0029500, spipo11g0023400, spipo23g0004600, spipo5g0051500, spipo4g0040500, spipo1g0093900, spipo5g0018000, spipo24g0006500, spipo1g0121200, spipo23g0033500,
spipo1g0063300, spipo16g0006300, spipo13g0001300, spipo4g0018800, spipo3g0019300, spipo17g0042700, spipo8g0033600, spipo21g0019400, spipo5g0008100, spipo23g0028900, spipo1g0073000, spipo7g0053600, spipo11g0040600, spipo6g0015900, spipo26g0000900, spipo23g0023200, spipo15g0016200, spipo4g0115500, spipo16g0033700, spipo16g0056000, spipo7g0042300, spipo13g0049300, spipo16g0009100, spipo3g0024900, spipo4g0101900,
spipo0g0047500, spipo2g0015000, spipo11g0013600, spipo18g0000500, spipo28g0025500, spipo2g0011600, spipo16g0018000, spipo8g0026400, spipo0g0090800, spipo24g0019400, spipo27g0003600, spipo9g0061400, spipo21g0037800, spipo27g0008600, spipo26g0028900, spipo2g0047000, spipo1g0001000, spipo7g0048500, spipo4g0006500, spipo11g0041400, spipo19g0031800, spipo29g0014600, spipo1g0074300, spipo1g0088500, spipo9g0004000,
spipo28g0014800, spipo4g0072900, spipo9g0016300, spipo27g0013200, spipo14g0015800, spipo3g0077700, spipo2g0016900, spipo6g0019600, spipo12g0037000, spipo22g0034800, spipo21g0037900, spipo15g0001300, spipo10g0044500, spipo15g0011700, spipo1g0121000, spipo3g0075700, spipo3g0050100, spipo0g0006800, spipo2g0042900, spipo14g0055000, spipo6g0034900, spipo11g0044200, spipo22g0026600, spipo10g0036500, spipo2g0083400,
spipo15g0046600, spipo5g0001100, spipo12g0049700, spipo21g0028300, spipo11g0052900, spipo4g0090400, spipo8g0033700, spipo24g0027800, spipo18g0005500, spipo14g0050700, spipo20g0030000, spipo10g0049000, spipo22g0004900, spipo6g0048800, spipo0g0102800, spipo29g0018100, spipo3g0072200, spipo19g0023200, spipo6g0005100, spipo6g0036400, spipo2g0045600, spipo22g0014300, spipo3g0093500

Export (36):
spipo2g0046500, spipo28g0001500, spipo1g0119500, spipo23g0029700, spipo21g0014100, spipo8g0049400, spipo8g0051400, spipo23g0028500, spipo20g0010000, spipo4g0039300, spipo3g0014900, spipo30g0005200, spipo4g0039200, spipo11g0048200, spipo4g0052700, spipo4g0004300, spipo1g0048800, spipo20g0019300, spipo23g0022300, spipo3g0047900, spipo2g0021900, spipo3g0041800, spipo19g0021900, spipo1g0050000, spipo8g0070600,
spipo1g0036900, spipo8g0029800, spipo3g0066300, spipo8g0007400, spipo14g0038400, spipo3g0014800, spipo3g0039200, spipo22g0036500, spipo21g0027700, spipo0g0183500, spipo18g0009400

Homeostasis (112):
spipo2g0048800, spipo16g0036100, spipo29g0008000, spipo22g0001900, spipo6g0076300, spipo9g0042400, spipo32g0007400, spipo21g0031600, spipo6g0017000, spipo13g0015200, spipo13g0016300, spipo4g0044700, spipo12g0021000, spipo11g0012600, spipo4g0084100, spipo14g0027500, spipo1g0126400, spipo8g0039000, spipo0g0031600, spipo26g0018400, spipo8g0007900, spipo26g0022900, spipo0g0151500, spipo2g0061500, spipo27g0019900,
spipo9g0013000, spipo21g0013400, spipo3g0057300, spipo1g0065200, spipo23g0034900, spipo24g0012300, spipo31g0013100, spipo9g0051100, spipo4g0011700, spipo14g0033500, spipo13g0011000, spipo26g0000500, spipo22g0033400, spipo8g0009200, spipo19g0028400, spipo12g0063700, spipo24g0020700, spipo2g0069900, spipo4g0114200, spipo4g0024200, spipo3g0095300, spipo16g0053600, spipo9g0041000, spipo2g0046400, spipo0g0025200,
spipo13g0005200, spipo15g0006600, spipo10g0036300, spipo2g0042600, spipo4g0018200, spipo12g0063100, spipo15g0017600, spipo4g0076100, spipo25g0008300, spipo25g0014200, spipo0g0181900, spipo32g0004500, spipo6g0055500, spipo14g0014800, spipo17g0005800, spipo4g0023600, spipo18g0012600, spipo9g0016800, spipo3g0084900, spipo5g0069200, spipo11g0061100, spipo15g0018800, spipo27g0013900, spipo4g0030500, spipo21g0013300,
spipo4g0074200, spipo17g0022600, spipo13g0048000, spipo17g0045200, spipo8g0038700, spipo17g0019600, spipo9g0052200, spipo1g0034200, spipo1g0054200, spipo2g0005200, spipo1g0113500, spipo4g0049100, spipo10g0056000, spipo9g0052800, spipo5g0048000, spipo22g0028000, spipo6g0073400, spipo12g0041400, spipo8g0058700, spipo15g0007700, spipo5g0052700, spipo21g0022100, spipo3g0042900, spipo16g0046300, spipo26g0000600,
spipo1g0003000, spipo2g0119400, spipo1g0112000, spipo7g0018800, spipo1g0010100, spipo31g0005200, spipo9g0068400, spipo6g0065000, spipo26g0024700, spipo15g0017500, spipo4g0085500, spipo22g0020700

MRNA silencing (43):
spipo0g0158300, spipo10g0042600, spipo10g0048500, spipo12g0010300, spipo12g0010600, spipo12g0059600, spipo13g0031600, spipo14g0020100, spipo14g0050300, spipo15g0015900, spipo15g0026600, spipo16g0055400, spipo17g0036500, spipo19g0019600, spipo1g0003100, spipo1g0037400, spipo1g0078500, spipo1g0116400, spipo21g0008500, spipo22g0026700, spipo22g0026800, spipo24g0007900, spipo24g0026800, spipo25g0014900, spipo26g0010200,
spipo26g0025400, spipo28g0010100, spipo29g0003100, spipo2g0044400, spipo32g0008700, spipo3g0041800, spipo3g0079100, spipo4g0015200, spipo4g0017500, spipo4g0044200, spipo4g0074500, spipo4g0103600, spipo5g0024600, spipo5g0053000, spipo6g0032400, spipo6g0059300, spipo7g0015900, spipo9g0045600

Organelle machinery (151):
spipo4g0038700, spipo2g0019700, spipo3g0052400, spipo1g0054900, spipo21g0004300, spipo31g0013500, spipo18g0009200, spipo1g0022800, spipo12g0014800, spipo9g0065700, spipo0g0068100, spipo14g0041000, spipo2g0019800, spipo2g0111300, spipo4g0069400, spipo7g0013900, spipo6g0042000, spipo9g0056200, spipo15g0004900, spipo23g0031700, spipo16g0010400, spipo8g0011200, spipo3g0084200, spipo27g0020800, spipo32g0008100,
spipo12g0009800, spipo13g0000600, spipo8g0022900, spipo4g0007600, spipo12g0063900, spipo3g0022100, spipo12g0024300, spipo19g0034000, spipo26g0018000, spipo2g0085700, spipo28g0018900, spipo9g0017200, spipo0g0000100, spipo23g0031900, spipo12g0038700, yp_006280944.1, spipo17g0007300, spipo2g0065200, spipo12g0022800, spipo4g0029900, spipo21g0017400, spipo8g0016800, spipo21g0008200, spipo0g0034900, spipo1g0044700,
spipo6g0020300, spipo15g0035400, spipo2g0063100, spipo0g0008000, spipo2g0013200, spipo0g0091800, spipo5g0057100, spipo1g0048500, spipo10g0009000, spipo2g0010000, spipo12g0048300, spipo3g0093300, spipo8g0049800, spipo9g0056900, spipo1g0003300, spipo2g0079600, spipo22g0011500, spipo0g0053100, spipo3g0096900, spipo15g0007600, spipo21g0010800, spipo3g0059800, spipo12g0062200, spipo32g0008000, spipo13g0037100,
spipo2g0059800, spipo10g0045600, spipo0g0119600, spipo3g0013900, spipo5g0067000, spipo22g0011800, spipo5g0068900, spipo3g0015100, spipo19g0011800, spipo9g0009300, spipo1g0089800, spipo6g0016800, spipo0g0080500, spipo29g0006000, spipo5g0078000, spipo3g0076500, spipo15g0007000, spipo12g0055800, spipo5g0005300, spipo10g0049400, spipo0g0141000, spipo4g0024600, spipo11g0065400, spipo4g0101700, spipo15g0025900,
spipo17g0047400, spipo8g0028000, spipo1g0104100, spipo7g0029500, spipo18g0007200, spipo3g0082100, spipo21g0043500, spipo5g0071700, spipo6g0013100, spipo21g0028800, spipo7g0022800, spipo11g0063500, spipo19g0019700, spipo6g0056300, spipo27g0015300, spipo5g0044200, spipo21g0030700, spipo0g0019300, spipo13g0020500, spipo17g0002600, spipo4g0111300, spipo20g0017200, spipo13g0019900, spipo3g0096600, spipo0g0021700,
spipo1g0087600, spipo2g0037100, spipo27g0004300, spipo12g0019600, spipo32g0004400, spipo15g0008800, spipo4g0048400, spipo9g0007500, spipo4g0071100, spipo8g0011400, spipo2g0095100, spipo0g0075200, spipo4g0096400, spipo9g0053800, spipo7g0051400, spipo0g0089200, spipo9g0047800, spipo0g0095500, spipo8g0057000, spipo11g0000100, spipo21g0033100, spipo10g0019700, spipo6g0004600, yp_004769611.1, spipo8g0007300,
spipo7g0017600

MapMan bin: RNA processing
Identifier: 16
Child terms with annotated genes: RNA processing > pre-RNA splicing (141); RNA processing > RNA modification (123); RNA processing > RNA export (36); RNA processing > RNA homeostasis (112); RNA processing > mRNA silencing (43); RNA processing > organelle machinery (151)
